Organism: Chitinophaga dinghuensis. Proteins placed by automatic annotation (unreviewed entries).

Sub-pathway: phosphatidylethanolamine from CDP-diacylglycerol
Step 2 of 2: phosphatidylserine decarboxylase (EC 4.1.1.65). Genes: psd (CLV59_102108, A0A327W4S9)
  a 1,2-diacyl-sn-glycero-3-phospho-L-serine + H(+) = a 1,2-diacyl-sn-glycero-3-phosphoethanolamine + CO2 [RHEA:20828]

Pathway: phosphatidylethanolamine biosynthesis (phospholipid metabolism) in Chitinophaga dinghuensis.
